Novobiocin biosynthesis - Bordetella bronchialis
KEGG pathway bbro00401
Organism: Bordetella bronchialis (Prokaryotes > Bacteria > Betaproteobacteria > Bordetella)
Genes are placed on KEGG's reference pathway by orthology. The organism may not use every step.
Class: Metabolism > Biosynthesis of other secondary metabolites

Reactions:
  L-Tyrosine <=> 3-(4-Hydroxyphenyl)pyruvate. L-Tyrosine + 2-Oxoglutarate <=> 3-(4-Hydroxyphenyl)pyruvate + L-Glutamate (R00734, EC 2.6.1.1, 2.6.1.57, 2.6.1.9). Catalysed by aspartate aminotransferase: BAU06_01985, BAU06_05805, BAU06_10970; histidinol-phosphate aminotransferase: BAU06_00850, BAU06_08810, BAU06_17930; aromatic-amino-acid transaminase: BAU06_16120.
  Prephenate => 3-(4-Hydroxyphenyl)pyruvate. Prephenate + NAD+ <=> 3-(4-Hydroxyphenyl)pyruvate + CO2 + NADH + H+ (R01728, EC 1.3.1.12). Catalysed by prephenate dehydrogenase: BAU06_17925.
